EMBL GEMs Acholeplasma hippikon ATCC 29725: Transport, extracellular
Organism: Acholeplasma hippikon ATCC 29725
30 reactions and 4 genes.
The model file names no subsystems; reactions are grouped by the subsystem or pathway that their identifiers have in BiGG, VMH, KEGG or MetaCyc, so a group may be only a fragment of its pathway.

1. Acetoacetate transport via proton symport (ACACt2)
   Acetoacetate [extracellular space] + H+ [extracellular space] ⇌ Acetoacetate [cytosol] + H+ [cytosol]

2. Acetaldehyde reversible transport (ACALDt)
   Acetaldehyde [extracellular space] ⇌ Acetaldehyde [cytosol]
   Genes: none (spontaneous)

3. D arabinose reversible transport (ARAB_Dt)
   D Arabinose [extracellular space] ⇌ D Arabinose [cytosol]

4. Benzoate transport (diffusion) (BZt)
   Benzoate [extracellular space] ⇌ Benzoate [cytosol]
   Genes: none (spontaneous)

5. Lysine/Cadaverine antiporter (CADVt)
   1,5-Diaminopentane [cytosol] + H+ [extracellular space] + L-Lysine [extracellular space] → H+ [cytosol] + L-Lysine [cytosol] + 1,5-Diaminopentane [extracellular space]

6. LYStiDF (LYSt5r)
   L-Lysine [extracellular space] ⇌ L-Lysine [cytosol]

7. CO2 transporter via diffusion (CO2t)
   CO2 [extracellular space] ⇌ CO2 [cytosol]
   Genes: none (spontaneous)

8. Deoxycytidine transport in via proton symport (DCYTt2)
   Deoxycytidine [extracellular space] + H+ [extracellular space] → Deoxycytidine [cytosol] + H+ [cytosol]

9. D lactate transport via proton symport (D_LACt2)
   H+ [extracellular space] + D-Lactate [extracellular space] ⇌ H+ [cytosol] + D-Lactate [cytosol]

10. Deoxyribose transport via ABC system (DRIBabc)
   ATP [cytosol] + H2O [cytosol] + Deoxyribose [extracellular space] → ADP [cytosol] + H+ [cytosol] + Phosphate [cytosol] + Deoxyribose [cytosol]

11. D glucosamine 6 phosphate reversible uniport (GAM6Pt)
   D-Glucosamine 6-phosphate [extracellular space] ⇌ D-Glucosamine 6-phosphate [cytosol]

12. Glyceraldehyde facilitated diffusion (GLYALDt)
   D-Glyceraldehyde [extracellular space] ⇌ D-Glyceraldehyde [cytosol]

13. Glycerol transport via channel (GLYCt)
   Glycerol [cytosol] ⇌ Glycerol [extracellular space]

14. Guanosine transport in via proton symport (GSNt2)
   Guanosine [extracellular space] + H+ [extracellular space] → Guanosine [cytosol] + H+ [cytosol]

15. Guanine reversible transport via proton symport (GUAt2r)
   Guanine [extracellular space] + H+ [extracellular space] → Guanine [cytosol] + H+ [cytosol]
   Genes: WP_035368227.1

16. H2O transport via diffusion (H2Ot)
   H2O [extracellular space] ⇌ H2O [cytosol]
   Genes: WP_035369354.1 (can also be spontaneous)

17. H2St
   Hydrogen sulfide [extracellular space] ⇌ Hydrogen sulfide [cytosol]
   Genes: none (spontaneous)

18. Hypoxanthine reversible transport via proton symport (HXANt2r)
   H+ [extracellular space] + Hypoxanthine [extracellular space] → H+ [cytosol] + Hypoxanthine [cytosol]
   Genes: WP_035368227.1

19. Potassium reversible transport  via proton symport (Kt2r)
   H+ [extracellular space] + Potassium [extracellular space] → H+ [cytosol] + Potassium [cytosol]
   Genes: WP_035368838.1

20. L lactate reversible transport via proton symport (L_LACt2r)
   H+ [extracellular space] + L-Lactate [extracellular space] ⇌ H+ [cytosol] + L-Lactate [cytosol]

21. Melibiose transport in via symport (MELIBt2)
   H+ [extracellular space] + Melibiose [extracellular space] → H+ [cytosol] + Melibiose [cytosol]
   Genes: WP_035368068.1

22. Nicotinic acid transport (NACt)
   Nicotinate [extracellular space] → Nicotinate [cytosol]

23. Ammonia reversible transport (NH4t)
   Ammonium [extracellular space] ⇌ Ammonium [cytosol]
   Genes: none (spontaneous)

24. NMN permease (NMNP)
   NMN [extracellular space] → NMN [cytosol]

25. O2 transport  diffusion (O2t)
   O2 [extracellular space] ⇌ O2 [cytosol]
   Genes: none (spontaneous)

26. Pantothenate sodium symporter (PNTOt4)
   Sodium [extracellular space] + (R)-Pantothenate [extracellular space] ⇌ Sodium [cytosol] + (R)-Pantothenate [cytosol]

27. Succinate transport via proton symport (SUCCt2r)
   H+ [extracellular space] + Succinate [extracellular space] ⇌ H+ [cytosol] + Succinate [cytosol]

28. Thiamine transport in via proton symport (THMt2)
   H+ [extracellular space] + Thiamin [extracellular space] → H+ [cytosol] + Thiamin [cytosol]

29. Orntithine reversible transport in via proton symport (ORNt2r)
   H+ [extracellular space] + Ornithine [extracellular space] → H+ [cytosol] + Ornithine [cytosol]

30. Putrescine/ornithine antiporter (PTRCORNt7)
   Ornithine [cytosol] + Putrescine [extracellular space] ⇌ Putrescine [cytosol] + Ornithine [extracellular space]